One carbon pool by folate in Chlorella ohadii
Subsystem of Chlorella Ohadii GEM (fayazsoleymani/c_ohadii_GEM), a genome-scale metabolic model of Chlorella ohadii. It holds 8 reactions and 5 genes.
The model file names no subsystems; reactions are grouped by the subsystem or pathway that their identifiers have in BiGG, VMH, KEGG or MetaCyc, so a group may be only a fragment of its pathway.

1. dihydrofolate:NADP+ oxidoreductase (R02236)
   NADP+ + Dihydrofolate -> NADPH + H+ + Folate  (cytoplasm)
   Genes: KAI7835631.1 or KAI7835628.1 Closed in the default model.

2. dihydrofolate:NAD+ oxidoreductase (R02235)
   NAD+ + Dihydrofolate -> NADH + H+ + Folate  (cytoplasm)
   Genes: KAI7835631.1 or KAI7835628.1 Closed in the default model.

3. 5,6,7,8-Tetrahydrofolate:NAD+ oxidoreductase (R00936No1)
   1.63745e-05 prot_KAI7835631.1 + pmet_R00936 ->  (0)

4. 5,6,7,8-Tetrahydrofolate:NAD+ oxidoreductase (R00936No2)
   8.78411e-05 prot_KAI7835628.1 + pmet_R00936 ->  (0)

5. 5,6,7,8-Tetrahydrofolate:NAD+ oxidoreductase (R00936_bNo1)
   2.1685e-05 prot_KAI7835631.1 [0] + pmet_R00936 [boundary] ->

6. 5,6,7,8-Tetrahydrofolate:NAD+ oxidoreductase (R00936_bNo2)
   0.000118299 prot_KAI7835628.1 [0] + pmet_R00936 [boundary] ->

7. 10-formyltetrahydrofolate:L-methionyl-tRNAfMet N-formyltransferase (METHIONYL-TRNA-FORMYLTRANSFERASE-RXN), EC 2.1.2.9
   FORMYL-THF-GLU-N + L-methionyl-tRNAfmet -> N-formyl-L-methionyl-tRNAfmet + H+ + THF-GLU-N  (mitochondrion)
   Genes: KAI7842204.1
   KEGG R03940

8. 10-formyltetrahydrofolate dehydrogenase_mitochondrion (FORMYLTETRAHYDROFOLATE-DEHYDROGENASE-RXN_r), EC 1.5.1.6
   H+ + THF-GLU-N + NADPH + CO2 -> FORMYL-THF-GLU-N + H2O + NADP+  (mitochondrion)
   Genes: KAI7838277.1 or KAI7845087.1
   KEGG R00941